1,4-dihydroxy-2-naphthoate biosynthesis in Nocardiopsis metallicus

Class: Quinol/quinone metabolism. Proteins placed by automatic annotation (unreviewed entries).

Sub-pathway: 1,4-dihydroxy-2-naphthoate from chorismate
Step 2 of 7: 2-succinyl-5-enolpyruvyl-6-hydroxy-3-cyclohexene-1-carboxylic-acid synthase (EC 2.2.1.9). Genes: menD (HNR07_002140, A0A840W6N3)
  isochorismate + 2-oxoglutarate + H(+) = 5-enolpyruvoyl-6-hydroxy-2-succinyl-cyclohex-3-ene-1-carboxylate + CO2 [RHEA:25593]
Step 4 of 7: o-succinylbenzoate synthase (EC 4.2.1.113). Genes: menC (HNR07_002141, A0A840W4T0)
  (1R,6R)-6-hydroxy-2-succinyl-cyclohexa-2,4-diene-1-carboxylate = 2-succinylbenzoate + H2O [RHEA:10196]
Step 6 of 7: 1,4-dihydroxy-2-naphthoyl-CoA synthase (EC 4.1.3.36). Genes: menB (HNR07_002142, A0A840WGD7)
  2-succinylbenzoyl-CoA + H(+) = 1,4-dihydroxy-2-naphthoyl-CoA + H2O [RHEA:26562]
